Pathway: Lysine biosynthesis - Chromobacterium subtsugae
KEGG pathway csut00300
Organism: Chromobacterium subtsugae (Prokaryotes > Bacteria > Betaproteobacteria > Chromobacterium)
Derived from the reference map by orthology, which does not show that the pathway is active here.
Only part of this genome's gene assignments is listed here.
Class: Metabolism > Amino acid metabolism

Lysine biosynthesis, succinyl-DAP pathway, aspartate => lysine (module M00016, complete in this genome)
1) L-Aspartate => 4-Phospho-L-aspartate. Reaction R00480.
2) 4-Phospho-L-aspartate => L-Aspartate 4-semialdehyde. L-Aspartate 4-semialdehyde + Orthophosphate + NADP+ <=> 4-Phospho-L-aspartate + NADPH + H+ (R02291, EC 1.2.1.11). Catalysed by aspartate-semialdehyde dehydrogenase: U6115_10420.
3) L-Aspartate 4-semialdehyde => (2S,4S)-4-Hydroxy-2,3,4,5-tetrahydrodipicolinate. L-Aspartate 4-semialdehyde + Pyruvate <=> (2S,4S)-4-Hydroxy-2,3,4,5-tetrahydrodipicolinate + H2O (R10147, EC 4.3.3.7). Catalysed by 4-hydroxy-tetrahydrodipicolinate synthase: dapA (U6115_06455), dapA (U6115_14680).
4) (2S,4S)-4-Hydroxy-2,3,4,5-tetrahydrodipicolinate => 2,3,4,5-Tetrahydrodipicolinate. 2,3,4,5-Tetrahydrodipicolinate + NAD+ + H2O <=> (2S,4S)-4-Hydroxy-2,3,4,5-tetrahydrodipicolinate + NADH + H+ (R04198, EC 1.17.1.8). Catalysed by 4-hydroxy-tetrahydrodipicolinate reductase: dapB (U6115_15885). Alternatively: 2,3,4,5-Tetrahydrodipicolinate + NADP+ + H2O <=> (2S,4S)-4-Hydroxy-2,3,4,5-tetrahydrodipicolinate + NADPH + H+ (R04199, EC 1.17.1.8). Catalysed by 4-hydroxy-tetrahydrodipicolinate reductase: dapB.
5) 2,3,4,5-Tetrahydrodipicolinate => N-Succinyl-2-L-amino-6-oxoheptanedioate. Succinyl-CoA + 2,3,4,5-Tetrahydrodipicolinate + H2O <=> CoA + N-Succinyl-2-L-amino-6-oxoheptanedioate (R04365, EC 2.3.1.117). Catalysed by 2,3,4,5-tetrahydropyridine-2,6-dicarboxylate N-succinyltransferase: dapD (U6115_02115).
6) N-Succinyl-2-L-amino-6-oxoheptanedioate <=> N-Succinyl-LL-2,6-diaminoheptanedioate. Reaction R04475.
7) N-Succinyl-LL-2,6-diaminoheptanedioate => LL-2,6-Diaminoheptanedioate. N-Succinyl-LL-2,6-diaminoheptanedioate + H2O <=> Succinate + LL-2,6-Diaminoheptanedioate (R02734, EC 3.5.1.18). Catalysed by succinyl-diaminopimelate desuccinylase: dapE (U6115_17620).
8) LL-2,6-Diaminoheptanedioate <=> meso-2,6-Diaminoheptanedioate (R02735, EC 5.1.1.7). Catalysed by diaminopimelate epimerase: dapF (U6115_12685).
9) meso-2,6-Diaminoheptanedioate => L-Lysine. Reaction R00451.

Further reactions
- UDP-N-acetylmuramoyl-L-alanyl-gamma-D-glutamyl-meso-2,6-diaminopimelate => UDP-N-acetylmuramoyl-L-alanyl-D-glutamyl-6-carboxy-L-lysyl-D-alanyl-D-alanine. ATP + UDP-N-acetylmuramoyl-L-alanyl-gamma-D-glutamyl-meso-2,6-diaminopimelate + D-Alanyl-D-alanine <=> ADP + Orthophosphate + UDP-N-acetylmuramoyl-L-alanyl-D-glutamyl-6-carboxy-L-lysyl-D-alanyl-D-alanine (R04617, EC 6.3.2.10). Catalysed by UDP-N-acetylmuramoyl-tripeptide--D-alanyl-D-alanine ligase: murF (U6115_22470).
- L-Homoserine <=> L-Aspartate 4-semialdehyde. L-Homoserine + NAD+ <=> L-Aspartate 4-semialdehyde + NADH + H+ (R01773, EC 1.1.1.3). Catalysed by homoserine dehydrogenase: U6115_19710.
- L-Homoserine <=> L-Aspartate 4-semialdehyde. L-Homoserine + NADP+ <=> L-Aspartate 4-semialdehyde + NADPH + H+ (R01775, EC 1.1.1.3). Catalysed by homoserine dehydrogenase: U6115_19710.

Modules complete in this genome
- Lysine biosynthesis, succinyl-DAP pathway, aspartate => lysine (M00016)
